Organism: Trochodendron aralioides
Source: MapMan bin assignment (PLAZA 5.0)

Genes assigned to this bin (5):
TAR636G3225 TAR636G2634 TAR624G0867 TAR633G0582 TAR626G0430

MapMan bin: Protein biosynthesis > aminoacyl-tRNA synthetase activities > asparagine-tRNA ligase
Identifier: 17.2.3
Parent bin: Protein biosynthesis > aminoacyl-tRNA synthetase activities
